Organism: Alteribacillus iranensis. Proteins placed by automatic annotation (unreviewed entries).

Sub-pathway: isopentenyl diphosphate from 1-deoxy-D-xylulose 5-phosphate
Step 1 of 6: 1-deoxy-D-xylulose-5-phosphate reductoisomerase (EC 1.1.1.267). Genes: dxr (SAMN05192532_101633, A0A1I2A6K6)
  2-C-methyl-D-erythritol 4-phosphate + NADP(+) = 1-deoxy-D-xylulose 5-phosphate + NADPH + H(+) [RHEA:13717]
Step 2 of 6: 2-C-methyl-D-erythritol 4-phosphate cytidylyltransferase (EC 2.7.7.60). Genes: ispD (SAMN05192532_10971, A0A1I2F989)
  2-C-methyl-D-erythritol 4-phosphate + CTP + H(+) = 4-CDP-2-C-methyl-D-erythritol + diphosphate [RHEA:13429]
Step 3 of 6: 4-(cytidine 5'-diphospho)-2-C-methyl-D-erythritol kinase (EC 2.7.1.148). Genes: ispE (SAMN05192532_11123, A0A1I2FF44)
  4-CDP-2-C-methyl-D-erythritol + ATP = 4-CDP-2-C-methyl-D-erythritol 2-phosphate + ADP + H(+) [RHEA:18437]
Step 4 of 6: 2-C-methyl-D-erythritol 2,4-cyclodiphosphate synthase (EC 4.6.1.12). Genes: ispF (SAMN05192532_10970, A0A1I2F8N8)
  4-CDP-2-C-methyl-D-erythritol 2-phosphate = 2-C-methyl-D-erythritol 2,4-cyclic diphosphate + CMP [RHEA:23864]
Step 5 of 6: (E)-4-hydroxy-3-methylbut-2-enyl-diphosphate synthase (flavodoxin) (EC 1.17.7.3). Genes: ispG (SAMN05192532_101172, A0A1I1ZCN9)
  (2E)-4-hydroxy-3-methylbut-2-enyl diphosphate + oxidized [flavodoxin] + H2O + 2 H(+) = 2-C-methyl-D-erythritol 2,4-cyclic diphosphate + reduced [flavodoxin] [RHEA:43604]
Step 6 of 6: 4-hydroxy-3-methylbut-2-enyl diphosphate reductase (EC 1.17.7.4). Genes: ispH (SAMN05192532_101160, A0A1I1ZCA2)
  dimethylallyl diphosphate + 2 oxidized [2Fe-2S]-[ferredoxin] + H2O = (2E)-4-hydroxy-3-methylbut-2-enyl diphosphate + 2 reduced [2Fe-2S]-[ferredoxin] + 2 H(+) [RHEA:24825]
  isopentenyl diphosphate + 2 oxidized [2Fe-2S]-[ferredoxin] + H2O = (2E)-4-hydroxy-3-methylbut-2-enyl diphosphate + 2 reduced [2Fe-2S]-[ferredoxin] + 2 H(+) [RHEA:24488]

Pathway: isopentenyl diphosphate biosynthesis via DXP pathway (isoprenoid biosynthesis) in Alteribacillus iranensis.
